Membrane Lipid Metabolism in Rhodococcus kyotonensis KB10
Subsystem of EMBL GEMs Rhodococcus kyotonensis KB10, a genome-scale metabolic model of Rhodococcus kyotonensis KB10. It holds 50 reactions and 29 genes.
The model file names no subsystems; reactions are grouped by the subsystem or pathway that their identifiers have in BiGG, VMH, KEGG or MetaCyc, so a group may be only a fragment of its pathway.

1. Acyl-CoA dehydrogenase (butanoyl-CoA), EC 1.3.99.3
   Butanoyl-CoA + FAD ⇌ Crotonoyl-CoA + FADH2  (cytosol)
   Genes: WP_068421748.1 or WP_068422706.1 or WP_068423523.1 or WP_068425053.1 or WP_068425380.1 or WP_068427070.1 or WP_068430519.1 or WP_068431850.1 or WP_084423565.1

2. 3-hydroxyacyl-CoA dehydratase (3-hydroxybutanoyl-CoA), EC 4.2.1.55
   (S)-3-Hydroxybutanoyl-CoA ⇌ Crotonoyl-CoA + H2O  (cytosol)
   Genes: WP_068422356.1 or WP_068424433.1 or WP_068424623.1 or WP_068426944.1 or WP_068428371.1 or WP_068431879.1 or WP_084423916.1

3. Acyl-CoA dehydrogenase (hexanoyl-CoA), EC 1.3.99.3
   FAD + Hexanoyl-CoA (n-C6:0CoA) ⇌ FADH2 + Trans-Hex-2-enoyl-CoA  (cytosol)
   Genes: WP_068421748.1 or WP_068422706.1 or WP_068423523.1 or WP_068425053.1 or WP_068425380.1 or WP_068427070.1 or WP_068430519.1 or WP_068431850.1 or WP_084423565.1

4. 3-hydroxyacyl-CoA dehydratase (3-hydroxyhexanoyl-CoA), EC 4.2.1.74
   (S)-3-Hydroxyhexanoyl-CoA ⇌ H2O + Trans-Hex-2-enoyl-CoA  (cytosol)
   Genes: WP_068422356.1 or WP_068424433.1 or WP_068424623.1 or WP_068426944.1 or WP_068428371.1 or WP_068431879.1 or WP_084423916.1

5. Acyl-CoA dehydrogenase (octanoyl-CoA), EC 1.3.99.3
   FAD + Octanoyl-CoA (n-C8:0CoA) ⇌ FADH2 + Trans-Oct-2-enoyl-CoA  (cytosol)
   Genes: WP_068421748.1 or WP_068422706.1 or WP_068423523.1 or WP_068425380.1 or WP_068427070.1 or WP_068430519.1 or WP_068431850.1 or WP_084423565.1

6. 3-hydroxyacyl-CoA dehydratase (3-hydroxyoctanoyl-CoA), EC 4.2.1.74
   (S)-3-Hydroxyoctanoyl-CoA ⇌ H2O + Trans-Oct-2-enoyl-CoA  (cytosol)
   Genes: WP_068422356.1 or WP_068424433.1 or WP_068424623.1 or WP_068426944.1 or WP_068428371.1 or WP_068431879.1 or WP_084423916.1

7. Acyl-CoA dehydrogenase (dodecanoyl-CoA), EC 1.3.99.3
   Dodecanoyl-CoA (n-C12:0CoA) + FAD → Trans-Dodec-2-enoyl-CoA + FADH2  (cytosol)
   Genes: WP_068421748.1 or WP_068422706.1 or WP_068423523.1 or WP_068425380.1 or WP_068427070.1 or WP_068430519.1 or WP_068431850.1 or WP_084423565.1

8. 3-hydroxyacyl-CoA dehydratase (3-hydroxydodecanoyl-CoA), EC 4.2.1.74
   (S)-3-Hydroxydodecanoyl-CoA ⇌ Trans-Dodec-2-enoyl-CoA + H2O  (cytosol)
   Genes: WP_068422356.1 or WP_068424433.1 or WP_068424623.1 or WP_068426944.1 or WP_068428371.1 or WP_068431879.1 or WP_084423916.1

9. Acyl-CoA dehydrogenase (tetradecanoyl-CoA), EC 1.3.99.3
   FAD + Tetradecanoyl-CoA (n-C14:0CoA) ⇌ FADH2 + Trans-Tetradec-2-enoyl-CoA  (cytosol)
   Genes: WP_068421748.1 or WP_068422706.1 or WP_068423523.1 or WP_068425380.1 or WP_068427070.1 or WP_068430519.1 or WP_068431850.1 or WP_084423565.1

10. 3-cis-2-trans-enoyl-CoA isomerase, EC 5.3.3.8
   Tetradecenoyl-CoA (n-C14:1CoA) ⇌ Trans-Tetradec-2-enoyl-CoA  (cytosol)
   Genes: WP_068422356.1 or WP_068424433.1 or WP_068424623.1 or WP_068428371.1 or WP_068431879.1 or WP_084423916.1

11. 3-hydroxyacyl-CoA dehydratase (3-hydroxytetradecanoyl-CoA), EC 4.2.1.74
   (S)-3-Hydroxytetradecanoyl-CoA ⇌ H2O + Trans-Tetradec-2-enoyl-CoA  (cytosol)
   Genes: WP_068422356.1 or WP_068424433.1 or WP_068424623.1 or WP_068426944.1 or WP_068428371.1 or WP_068431879.1 or WP_084423916.1

12. Acyl-CoA dehydrogenase (octadecanoyl-CoA)
   FAD + Stearoyl-CoA (n-C18:0CoA) ⇌ FADH2 + Trans-Octadec-2-enoyl-CoA  (cytosol)
   Genes: WP_068421748.1 or WP_068422706.1 or WP_068423523.1 or WP_068425380.1 or WP_068427070.1 or WP_068430519.1 or WP_068431850.1 or WP_084423565.1

13. 3-cis-2-trans-enoyl-CoA isomerase, EC 5.3.3.8
   Octadecenoyl-CoA (n-C18:1CoA) ⇌ Trans-Octadec-2-enoyl-CoA  (cytosol)
   Genes: WP_068422356.1 or WP_068424433.1 or WP_068424623.1 or WP_068428371.1 or WP_068431879.1 or WP_084423916.1

14. 3-hydroxyacyl-CoA dehydratase (3-hydroxyoctadecanoyl-CoA), EC 4.2.1.134
   (S)-3-Hydroxyoctadecanoyl-CoA ⇌ H2O + Trans-Octadec-2-enoyl-CoA  (cytosol)
   Genes: WP_068422356.1 or WP_068424433.1 or WP_068424623.1 or WP_068428371.1 or WP_068431879.1 or WP_084423916.1

15. 3-cis-2-trans-enoyl-CoA isomerase, EC 5.3.3.8
   Hexadecenoyl-CoA (n-C16:1CoA) ⇌ Trans-Hexadec-2-enoyl-CoA  (cytosol)
   Genes: WP_068422356.1 or WP_068424433.1 or WP_068424623.1 or WP_068428371.1 or WP_068431879.1 or WP_084423916.1

16. Acyl-CoA dehydrogenase (hexadecanoyl-CoA), EC 1.3.99.3
   FAD + Palmitoyl-CoA (n-C16:0CoA) ⇌ FADH2 + Trans-Hexadec-2-enoyl-CoA  (cytosol)
   Genes: WP_068421748.1 or WP_068422706.1 or WP_068423523.1 or WP_068425380.1 or WP_068427070.1 or WP_068430519.1 or WP_068431850.1 or WP_084423565.1

17. 3-hydroxyacyl-CoA dehydratase (3-hydroxyhexadecanoyl-CoA), EC 4.2.1.74
   (S)-3-Hydroxyhexadecanoyl-CoA ⇌ H2O + Trans-Hexadec-2-enoyl-CoA  (cytosol)
   Genes: WP_068422356.1 or WP_068424433.1 or WP_068424623.1 or WP_068426944.1 or WP_068428371.1 or WP_068431879.1 or WP_084423916.1

18. Acetyl-CoA C-acetyltransferase, EC 2.3.1.9
   2 Acetyl-CoA ⇌ Acetoacetyl-CoA + CoA  (cytosol)
   Genes: WP_068421092.1 or WP_068422370.1 or WP_068422686.1 or WP_068423017.1 or WP_068429833.1 or WP_068431253.1 or WP_068431524.1 or WP_068431843.1

19. 3-hydroxyacyl-CoA dehydrogenase (acetoacetyl-CoA), EC 1.1.1.35
   Acetoacetyl-CoA + H+ + NADH ⇌ (S)-3-Hydroxybutanoyl-CoA + NAD+  (cytosol)
   Genes: WP_068424433.1

20. 3-hydroxyacyl-CoA dehydrogenase (acetoacetyl-CoA), EC 1.1.1.35
   (S)-3-Hydroxybutanoyl-CoA + NAD+ → Acetoacetyl-CoA + H+ + NADH  (cytosol)
   Genes: WP_068421063.1 or WP_068424433.1

21. 3-ketoacyl-CoA thiolase, EC 2.3.1.9
   Acetoacetyl-CoA + CoA → 2 Acetyl-CoA  (cytosol)
   Genes: WP_068422686.1 or WP_068431843.1

22. Acetyl-CoA C-acyltransferase (butanoyl-CoA) (r), EC 2.3.1.9
   Acetyl-CoA + Butanoyl-CoA ⇌ 3-Oxohexanoyl-CoA + CoA  (cytosol)
   Genes: WP_068421092.1 or WP_068422370.1 or WP_068422686.1 or WP_068431524.1 or WP_068431843.1

23. 3-hydroxyacyl-CoA dehydrogenase (3-oxohexanoyl-CoA), EC 1.1.1.35
   3-Oxohexanoyl-CoA + H+ + NADH ⇌ (S)-3-Hydroxyhexanoyl-CoA + NAD+  (cytosol)
   Genes: WP_068424433.1

24. 3-hydroxyacyl-CoA dehydrogenase (3-oxohexanoyl-CoA), EC 1.1.1.35
   (S)-3-Hydroxyhexanoyl-CoA + NAD+ → 3-Oxohexanoyl-CoA + H+ + NADH  (cytosol)
   Genes: WP_068421063.1 or WP_068424433.1

25. Acetyl-CoA C-acyltransferase (hexanoyl-CoA) (r), EC 2.3.1.9
   Acetyl-CoA + Hexanoyl-CoA (n-C6:0CoA) ⇌ 3-Oxooctanoyl-CoA + CoA  (cytosol)
   Genes: WP_068422370.1 or WP_068422686.1 or WP_068431524.1 or WP_068431843.1

26. 3-hydroxyacyl-CoA dehydrogenase (3-oxooctanoyl-CoA), EC 1.1.1.35
   3-Oxooctanoyl-CoA + H+ + NADH ⇌ (S)-3-Hydroxyoctanoyl-CoA + NAD+  (cytosol)
   Genes: WP_068424433.1

27. 3-hydroxyacyl-CoA dehydrogenase (3-oxooctanoyl-CoA), EC 1.1.1.35
   (S)-3-Hydroxyoctanoyl-CoA + NAD+ → 3-Oxooctanoyl-CoA + H+ + NADH  (cytosol)
   Genes: WP_068421063.1 or WP_068424433.1

28. Acetyl-CoA C-acyltransferase (octanoyl-CoA) (r), EC 2.3.1.9
   Acetyl-CoA + Octanoyl-CoA (n-C8:0CoA) ⇌ 3-Oxodecanoyl-CoA + CoA  (cytosol)
   Genes: WP_068422370.1 or WP_068422686.1 or WP_068431524.1 or WP_068431843.1

29. 3-hydroxyacyl-CoA dehydrogenase (3-oxodecanoyl-CoA), EC 1.1.1.35
   3-Oxodecanoyl-CoA + H+ + NADH ⇌ (S)-3-Hydroxydecanoyl-CoA + NAD+  (cytosol)
   Genes: WP_068424433.1

30. 3-hydroxyacyl-CoA dehydratase (3-hydroxydecanoyl-CoA), EC 4.2.1.74
   (S)-3-Hydroxydecanoyl-CoA ⇌ Trans-Dec-2-enoyl-CoA + H2O  (cytosol)
   Genes: WP_068422356.1 or WP_068424433.1 or WP_068424623.1 or WP_068426944.1 or WP_068428371.1 or WP_068431879.1 or WP_084423916.1

31. Acyl-CoA dehydrogenase (decanoyl-CoA), EC 1.3.99.3
   Decanoyl-CoA (n-C10:0CoA) + FAD ⇌ Trans-Dec-2-enoyl-CoA + FADH2  (cytosol)
   Genes: WP_068421748.1 or WP_068422706.1 or WP_068423523.1 or WP_068425380.1 or WP_068427070.1 or WP_068430519.1 or WP_068431850.1 or WP_084423565.1

32. 3-hydroxyacyl-CoA dehydrogenase (3-oxodecanoyl-CoA), EC 1.1.1.35
   (S)-3-Hydroxydecanoyl-CoA + NAD+ → 3-Oxodecanoyl-CoA + H+ + NADH  (cytosol)
   Genes: WP_068421063.1 or WP_068424433.1

33. Acetyl-CoA C-acyltransferase (dodecanoyl-CoA) (r), EC 2.3.1.9
   Acetyl-CoA + Dodecanoyl-CoA (n-C12:0CoA) ⇌ 3-Oxotetradecanoyl-CoA + CoA  (cytosol)
   Genes: WP_068422370.1 or WP_068422686.1 or WP_068431524.1 or WP_068431843.1

34. 3-hydroxyacyl-CoA dehydrogenase (3-oxotetradecanoyl-CoA), EC 1.1.1.35
   3-Oxotetradecanoyl-CoA + H+ + NADH ⇌ (S)-3-Hydroxytetradecanoyl-CoA + NAD+  (cytosol)
   Genes: WP_068424433.1

35. 3-hydroxyacyl-CoA dehydrogenase (3-oxotetradecanoyl-CoA), EC 1.1.1.35
   (S)-3-Hydroxytetradecanoyl-CoA + NAD+ → 3-Oxotetradecanoyl-CoA + H+ + NADH  (cytosol)
   Genes: WP_068421063.1 or WP_068424433.1

36. Acetyl-CoA C-acyltransferase (tetradecanoyl-CoA) (r), EC 2.3.1.9
   Acetyl-CoA + Tetradecanoyl-CoA (n-C14:0CoA) ⇌ 3-Oxohexadecanoyl-CoA + CoA  (cytosol)
   Genes: WP_068422370.1 or WP_068422686.1 or WP_068431524.1 or WP_068431843.1

37. 3-hydroxyacyl-CoA dehydrogenase (3-oxohexadecanoyl-CoA), EC 1.1.1.35
   3-Oxohexadecanoyl-CoA + H+ + NADH ⇌ (S)-3-Hydroxyhexadecanoyl-CoA + NAD+  (cytosol)
   Genes: WP_068424433.1

38. 3-hydroxyacyl-CoA dehydrogenase (3-oxohexadecanoyl-CoA), EC 1.1.1.35
   (S)-3-Hydroxyhexadecanoyl-CoA + NAD+ → 3-Oxohexadecanoyl-CoA + H+ + NADH  (cytosol)
   Genes: WP_068421063.1 or WP_068424433.1

39. Acetyl-CoA acyltransferase (hexadecanoyl-CoA), (r)
   3-Oxooctadecanoyl-CoA + CoA ⇌ Acetyl-CoA + Palmitoyl-CoA (n-C16:0CoA)  (cytosol)
   Genes: WP_068422370.1 or WP_068422686.1 or WP_068431843.1

40. Acetyl-CoA carboxylase, EC 6.4.1.2
   Acetyl-CoA + ATP + Bicarbonate → ADP + H+ + Malonyl-CoA + Phosphate  (cytosol)
   Genes: WP_068424668.1 and WP_084423815.1

41. Malonyl-CoA-ACP transacylase, EC 2.3.1.86
   Acyl carrier protein + Malonyl-CoA ⇌ CoA + Malonyl-[acyl-carrier protein]  (cytosol)
   Genes: WP_068420493.1

42. Beta-ketoacyl-ACP synthase, EC 2.3.1.86
   Acetyl-ACP + H+ + Malonyl-[acyl-carrier protein] → Acyl carrier protein + Acetoacetyl-ACP + CO2  (cytosol)
   Genes: WP_068427714.1

43. Acetyl-CoA ACP transacylase, EC 2.3.1.86
   Acyl carrier protein + Acetyl-CoA ⇌ Acetyl-ACP + CoA  (cytosol)
   Genes: WP_068427714.1

44. Beta-ketoacyl-ACP synthase (2), EC 2.3.1.180
   Acetyl-CoA + H+ + Malonyl-[acyl-carrier protein] → Acetoacetyl-ACP + CO2 + CoA  (cytosol)
   Genes: WP_068427714.1

45. Malonyl-ACP decarboxylase, EC 4.1.1.87
   H+ + Malonyl-[acyl-carrier protein] → Acetyl-ACP + CO2  (cytosol)
   Genes: WP_068427714.1

46. Acetyl-CoA C-acyltransferase (decanoyl-CoA) (r), EC 2.3.1.9
   3-Oxododecanoyl-CoA + CoA → Acetyl-CoA + Decanoyl-CoA (n-C10:0CoA)  (cytosol)
   Genes: WP_068422370.1 or WP_068422686.1 or WP_068431524.1 or WP_068431843.1

47. 3-hydroxyacyl-CoA dehydrogenase (3-oxododecanoyl-CoA), EC 1.1.1.35
   3-Oxododecanoyl-CoA + H+ + NADH ⇌ (S)-3-Hydroxydodecanoyl-CoA + NAD+  (cytosol)
   Genes: WP_068424433.1

48. 3-hydroxyacyl-CoA dehydrogenase (3-oxododecanoyl-CoA), EC 1.1.1.35
   (S)-3-Hydroxydodecanoyl-CoA + NAD+ → 3-Oxododecanoyl-CoA + H+ + NADH  (cytosol)
   Genes: WP_068421063.1 or WP_068424433.1

49. 3-hydroxyacyl-CoA dehydrogenase (3-oxooctadecanoyl-CoA), peroxisomal, EC 1.1.1.35
   3-Oxooctadecanoyl-CoA + H+ + NADH ⇌ (S)-3-Hydroxyoctadecanoyl-CoA + NAD+  (cytosol)
   Genes: WP_068424433.1

50. 3-hydroxyacyl-CoA dehydrogenase (3-oxooctadecanoyl-CoA), EC 1.1.1.35
   (S)-3-Hydroxyoctadecanoyl-CoA + NAD+ → 3-Oxooctadecanoyl-CoA + H+ + NADH  (cytosol)
   Genes: WP_068424433.1